Organism: Zea mays
Source: PlantRegMap (part 1 of 4)
Method: promoter scan with the factor's binding motif, no further support

Genes with the motif in their promoter (7787):
AC148152.3_FG005 AC148152.3_FG006 AC148167.6_FG001 AC149818.2_FG007 AC152495.1_FG013 AC155352.2_FG001 AC155352.2_FG010 AC155376.2_FG004 AC155376.2_FG005 AC155610.2_FG009 AC155622.2_FG004 AC159612.1_FG007 AC165171.2_FG002 AC166636.1_FG007 AC177833.2_FG001 AC177899.2_FG009 AC177941.3_FG001 AC182482.3_FG003 AC183915.4_FG001 AC183932.3_FG007 AC183950.2_FG002 AC183950.2_FG003 AC184116.3_FG001 AC184130.4_FG005 AC184130.4_FG012
AC184133.3_FG001 AC184169.3_FG001 AC184771.4_FG003 AC184831.3_FG003 AC184836.3_FG002 AC185108.3_FG011 AC185252.4_FG002 AC185254.4_FG002 AC185256.3_FG003 AC185281.5_FG006 AC185478.4_FG005 AC185522.2_FG002 AC185593.3_FG003 AC185605.3_FG003 AC185642.4_FG001 AC185649.2_FG003 AC185660.3_FG003 AC186145.3_FG002 AC186147.3_FG008 AC186156.3_FG004 AC186156.3_FG005 AC186164.3_FG001 AC186195.4_FG001 AC186233.3_FG007 AC186284.3_FG007
AC186322.4_FG003 AC186417.3_FG004 AC186433.4_FG001 AC186524.3_FG005 AC186524.3_FG006 AC186577.3_FG006 AC186585.4_FG002 AC186606.4_FG003 AC186613.4_FG003 AC186647.3_FG001 AC186656.4_FG004 AC186667.3_FG007 AC186669.3_FG002 AC186684.4_FG001 AC186691.4_FG006 AC186743.4_FG003 AC186781.4_FG006 AC186828.3_FG001 AC186845.4_FG009 AC186902.4_FG009 AC187037.4_FG008 AC187080.3_FG007 AC187157.4_FG001 AC187157.4_FG002 AC187207.3_FG006
AC187209.5_FG003 AC187279.3_FG003 AC187279.3_FG004 AC187460.4_FG002 AC187800.4_FG003 AC187813.3_FG002 AC187843.3_FG001 AC187885.3_FG002 AC187899.3_FG002 AC187901.4_FG004 AC188023.3_FG005 AC188583.4_FG003 AC188710.4_FG006 AC188722.3_FG002 AC188724.3_FG006 AC188755.3_FG001 AC188757.4_FG004 AC188831.3_FG005 AC188838.3_FG005 AC188964.3_FG002 AC189056.3_FG001 AC189084.3_FG002 AC189752.3_FG003 AC189771.3_FG001 AC189879.3_FG003
AC189883.3_FG002 AC190496.1_FG002 AC190526.3_FG004 AC190549.3_FG004 AC190565.2_FG003 AC190587.3_FG005 AC190609.3_FG004 AC190613.3_FG001 AC190634.1_FG005 AC190638.3_FG001 AC190693.1_FG009 AC190695.3_FG003 AC190788.2_FG004 AC190811.1_FG003 AC190816.3_FG007 AC190885.4_FG006 AC190913.3_FG002 AC190978.3_FG007 AC191012.2_FG001 AC191048.2_FG006 AC191073.2_FG003 AC191107.4_FG001 AC191246.3_FG006 AC191254.3_FG001 AC191264.3_FG002
AC191328.3_FG002 AC191330.3_FG001 AC191362.3_FG002 AC191526.3_FG004 AC191539.4_FG001 AC191541.4_FG005 AC191548.3_FG005 AC191551.3_FG003 AC191577.3_FG004 AC191622.3_FG003 AC191686.3_FG002 AC191692.3_FG001 AC191704.3_FG007 AC191778.3_FG001 AC191782.3_FG001 AC191927.2_FG002 AC191961.3_FG009 AC192175.3_FG001 AC192204.3_FG005 AC192240.3_FG005 AC192356.3_FG003 AC192367.2_FG002 AC192368.3_FG009 AC192608.3_FG004 AC193319.3_FG004
AC193324.3_FG002 AC193479.2_FG002 AC193503.3_FG004 AC193625.3_FG010 AC193658.3_FG001 AC193756.3_FG001 AC193767.3_FG003 AC194016.3_FG001 AC194136.3_FG001 AC194163.3_FG002 AC194163.3_FG003 AC194172.3_FG008 AC194219.3_FG002 AC194259.3_FG001 AC194264.3_FG006 AC194321.3_FG009 AC194425.3_FG005 AC194439.3_FG002 AC194452.3_FG001 AC194467.3_FG006 AC194613.2_FG002 AC194734.3_FG004 AC194828.3_FG004 AC194828.3_FG012 AC194856.3_FG002
AC194856.3_FG007 AC194863.3_FG004 AC194863.3_FG006 AC194897.4_FG005 AC194914.3_FG002 AC194940.3_FG001 AC194970.5_FG001 AC194970.5_FG002 AC194970.5_FG004 AC195135.3_FG002 AC195147.3_FG008 AC195168.2_FG004 AC195230.2_FG003 AC195235.3_FG003 AC195340.3_FG001 AC195367.3_FG001 AC195378.3_FG001 AC195545.3_FG003 AC195587.4_FG003 AC195608.3_FG005 AC195608.3_FG006 AC195685.3_FG001 AC195796.3_FG001 AC195798.3_FG001 AC195826.2_FG006
AC195860.3_FG002 AC195957.3_FG003 AC196018.3_FG003 AC196025.3_FG001 AC196025.3_FG002 AC196025.3_FG009 AC196025.3_FG013 AC196066.3_FG003 AC196090.3_FG006 AC196123.3_FG001 AC196135.3_FG006 AC196156.3_FG003 AC196171.6_FG002 AC196202.3_FG007 AC196259.2_FG010 AC196395.3_FG001 AC196439.3_FG002 AC196475.3_FG004 AC196489.3_FG002 AC196502.3_FG003 AC196708.3_FG006 AC196709.3_FG001 AC196779.3_FG003 AC196789.3_FG001 AC197041.3_FG001
AC197047.3_FG001 AC197054.3_FG002 AC197082.3_FG004 AC197124.3_FG002 AC197124.3_FG004 AC197143.3_FG007 AC197143.3_FG010 AC197145.4_FG001 AC197150.3_FG003 AC197230.3_FG001 AC197265.3_FG005 AC197477.3_FG002 AC197541.3_FG009 AC197544.3_FG002 AC197699.3_FG002 AC197699.3_FG003 AC197699.3_FG006 AC197705.4_FG001 AC197705.4_FG004 AC197705.4_FG006 AC197705.4_FG007 AC197717.3_FG002 AC197738.3_FG007 AC197783.3_FG005 AC197835.3_FG001
AC197903.4_FG001 AC198025.3_FG001 AC198081.2_FG005 AC198122.3_FG002 AC198179.4_FG001 AC198352.4_FG005 AC198386.3_FG001 AC198393.3_FG001 AC198398.3_FG003 AC198414.2_FG001 AC198418.3_FG005 AC198506.3_FG001 AC198597.4_FG001 AC198743.3_FG008 AC198773.3_FG003 AC198787.3_FG004 AC198787.3_FG009 AC198937.4_FG003 AC199005.2_FG003 AC199067.2_FG004 AC199175.2_FG003 AC199194.3_FG002 AC199198.3_FG002 AC199198.3_FG003 AC199217.3_FG004
AC199315.4_FG002 AC199492.3_FG001 AC199526.5_FG001 AC199728.4_FG006 AC199768.4_FG008 AC199771.4_FG001 AC199777.3_FG001 AC199826.4_FG003 AC199843.4_FG007 AC199956.4_FG003 AC200045.3_FG006 AC200057.4_FG006 AC200057.4_FG007 AC200099.4_FG006 AC200143.3_FG003 AC200171.2_FG001 AC200178.2_FG002 AC200178.2_FG003 AC200215.3_FG002 AC200234.3_FG001 AC200256.3_FG003 AC200490.3_FG005 AC200627.3_FG005 AC200725.4_FG003 AC200739.5_FG001
AC200754.4_FG004 AC201828.3_FG002 AC201888.3_FG013 AC201898.4_FG004 AC201995.4_FG001 AC202073.4_FG001 AC202076.3_FG009 AC202091.4_FG003 AC202181.3_FG010 AC202187.4_FG003 AC202417.5_FG002 AC202432.3_FG006 AC202435.3_FG001 AC202439.3_FG006 AC202532.4_FG006 AC202534.2_FG007 AC202855.3_FG004 AC202921.3_FG004 AC202930.4_FG008 AC202950.3_FG008 AC202953.3_FG003 AC202959.3_FG001 AC203027.3_FG003 AC203048.3_FG001 AC203090.3_FG005
AC203093.3_FG001 AC203148.3_FG005 AC203159.3_FG009 AC203159.3_FG010 AC203173.3_FG002 AC203294.3_FG008 AC203294.3_FG012 AC203366.4_FG001 AC203423.3_FG009 AC203430.3_FG007 AC203535.4_FG002 AC203535.4_FG006 AC203571.3_FG007 AC203768.3_FG005 AC203831.3_FG002 AC203862.4_FG002 AC203865.3_FG001 AC203928.4_FG001 AC203966.5_FG003 AC203966.5_FG005 AC203966.5_FG006 AC203980.3_FG003 AC203989.4_FG001 AC204007.3_FG008 AC204015.3_FG006
AC204050.4_FG006 AC204060.3_FG010 AC204254.3_FG001 AC204271.3_FG003 AC204277.3_FG006 AC204351.3_FG004 AC204359.3_FG005 AC204377.3_FG001 AC204383.2_FG002 AC204502.4_FG006 AC204519.3_FG003 AC204539.4_FG003 AC204552.3_FG001 AC204611.4_FG001 AC204618.3_FG001 AC204619.3_FG003 AC204679.3_FG003 AC204687.3_FG001 AC204703.3_FG007 AC204710.4_FG003 AC204711.3_FG002 AC204868.3_FG004 AC204887.4_FG003 AC205026.3_FG003 AC205106.3_FG004
AC205158.3_FG004 AC205165.3_FG002 AC205320.3_FG004 AC205331.3_FG004 AC205345.3_FG002 AC205376.4_FG003 AC205417.3_FG003 AC205471.4_FG008 AC205521.3_FG003 AC205532.3_FG001 AC205534.3_FG001 AC205534.3_FG002 AC205562.3_FG002 AC205595.3_FG007 AC205605.3_FG002 AC205615.4_FG002 AC205695.3_FG008 AC205703.4_FG001 AC205703.4_FG010 AC205722.3_FG004 AC205834.3_FG003 AC205976.3_FG004 AC206194.3_FG003 AC206201.3_FG009 AC206223.3_FG007
AC206265.3_FG006 AC206312.3_FG008 AC206349.2_FG002 AC206392.3_FG004 AC206547.2_FG002 AC206634.3_FG004 AC206647.3_FG003 AC206698.2_FG002 AC206768.3_FG006 AC206898.3_FG006 AC206941.2_FG002 AC206946.2_FG009 AC206951.3_FG017 AC206952.3_FG001 AC206969.3_FG001 AC206980.3_FG007 AC207043.3_FG002 AC207080.3_FG005 AC207107.4_FG001 AC207107.4_FG002 AC207188.3_FG002 AC207321.3_FG003 AC207342.3_FG008 AC207347.3_FG005 AC207546.3_FG004
AC207549.3_FG010 AC207628.4_FG002 AC207628.4_FG005 AC207628.4_FG009 AC207755.3_FG005 AC207756.3_FG001 AC207784.3_FG007 AC207803.3_FG003 AC208023.3_FG001 AC208113.3_FG009 AC208201.3_FG002 AC208204.3_FG006 AC208308.3_FG003 AC208308.3_FG004 AC208434.3_FG007 AC208458.3_FG011 AC208680.3_FG001 AC208826.3_FG004 AC208848.3_FG005 AC208860.3_FG002 AC208905.3_FG004 AC208930.3_FG007 AC209050.3_FG003 AC209080.3_FG004 AC209208.3_FG002
AC209208.3_FG003 AC209208.3_FG005 AC209212.3_FG005 AC209215.4_FG006 AC209257.4_FG006 AC209364.3_FG004 AC209374.4_FG002 AC209629.2_FG007 AC209647.2_FG002 AC209651.2_FG001 AC209675.3_FG001 AC209737.3_FG006 AC209778.3_FG002 AC209819.3_FG008 AC209819.3_FG010 AC209858.4_FG003 AC209859.2_FG006 AC209898.2_FG004 AC209946.4_FG001 AC209987.4_FG010 AC210003.2_FG015 AC210013.4_FG012 AC210013.4_FG013 AC210013.4_FG016 AC210013.4_FG017
AC210035.3_FG002 AC210189.3_FG003 AC210193.4_FG002 AC210199.4_FG003 AC210302.3_FG004 AC210314.3_FG006 AC210593.3_FG001 AC210596.3_FG004 AC210670.4_FG006 AC210721.4_FG014 AC210792.5_FG003 AC210816.3_FG007 AC210834.4_FG006 AC210948.3_FG001 AC210973.2_FG001 AC210976.4_FG017 AC211175.3_FG006 AC211250.4_FG003 AC211328.3_FG003 AC211357.4_FG002 AC211357.4_FG004 AC211394.4_FG004 AC211467.4_FG002 AC211471.3_FG002 AC211471.3_FG003
AC211474.3_FG006 AC211585.3_FG004 AC211588.3_FG005 AC211639.4_FG009 AC211651.4_FG001 AC211652.4_FG001 AC211737.3_FG012 AC211758.4_FG005 AC212023.4_FG006 AC212040.2_FG006 AC212145.4_FG002 AC212156.4_FG008 AC212216.4_FG003 AC212225.3_FG001 AC212225.3_FG002 AC212231.3_FG003 AC212323.4_FG005 AC212323.4_FG007 AC212353.4_FG004 AC212394.4_FG006 AC212394.4_FG010 AC212574.4_FG002 AC212576.4_FG001 AC212685.3_FG001 AC212755.4_FG002
AC212827.3_FG005 AC212835.3_FG004 AC212835.3_FG008 AC212979.2_FG006 AC213398.3_FG005 AC213463.3_FG002 AC213612.3_FG002 AC213621.5_FG002 AC213629.3_FG005 AC213654.3_FG004 AC213654.3_FG006 AC213668.4_FG008 AC213788.2_FG004 AC213839.3_FG004 AC213884.3_FG002 AC214050.4_FG010 AC214051.3_FG003 AC214144.3_FG002 AC214145.2_FG002 AC214257.4_FG002 AC214267.3_FG010 AC214350.3_FG007 AC214437.4_FG001 AC214448.3_FG007 AC214451.3_FG005
AC214484.3_FG003 AC214485.3_FG004 AC214502.2_FG009 AC214503.3_FG004 AC214517.2_FG002 AC214524.3_FG004 AC214534.3_FG010 AC214543.3_FG001 AC214613.3_FG003 AC214635.3_FG005 AC214648.3_FG001 AC214743.3_FG001 AC214743.3_FG002 AC214753.2_FG002 AC214764.3_FG006 AC214771.3_FG003 AC214790.3_FG001 AC214819.3_FG003 AC215198.3_FG002 AC215201.3_FG008 AC215605.2_FG007 AC215607.3_FG004 AC215639.3_FG002 AC215723.3_FG001 AC215875.3_FG001
AC216199.3_FG003 AC216247.3_FG001 AC216266.3_FG002 AC216854.3_FG003 AC216871.3_FG001 AC216883.3_FG002 AC217043.3_FG002 AC217046.5_FG002 AC217050.4_FG001 AC217264.3_FG002 AC217295.3_FG005 AC217348.4_FG005 AC217348.4_FG006 AC217415.3_FG004 AC217577.1_FG003 AC217814.2_FG006 AC217841.3_FG001 AC217966.3_FG007 AC217972.3_FG009 AC217972.3_FG010 AC218972.3_FG001 AC218998.2_FG001 AC218998.2_FG003 AC219006.2_FG006 AC219190.3_FG002
AC225309.2_FG003 AC225345.3_FG009 AC225555.3_FG007 AC225718.2_FG004 AC225718.2_FG006 AC225718.2_FG009 AC226227.2_FG003 AC226227.2_FG004 AC226227.2_FG005 AC226230.2_FG001 AC226373.2_FG009 AC226552.2_FG001 AC230020.1_FG002 AC231180.2_FG006 AC231226.2_FG001 AC231604.1_FG001 AC231745.1_FG003 AC231752.1_FG002 AC232238.2_FG004 AC233751.1_FG002 AC233785.2_FG007 AC233788.2_FG002 AC233855.1_FG003 AC233861.1_FG001 AC233863.1_FG001
AC233863.1_FG002 AC233864.1_FG009 AC233865.1_FG004 AC233870.1_FG004 AC233871.1_FG003 AC233871.1_FG008 AC233880.1_FG009 AC233883.1_FG001 AC233885.1_FG001 AC233889.1_FG003 AC233893.1_FG002 AC233894.1_FG005 AC233898.1_FG003 AC233899.1_FG004 AC233903.1_FG001 AC233903.1_FG002 AC233904.1_FG002 AC233910.1_FG002 AC233922.1_FG008 AC233938.1_FG003 AC233939.1_FG004 AC233943.1_FG002 AC233949.1_FG004 AC233952.1_FG008 AC233953.1_FG003
AC233954.1_FG003 AC233956.1_FG002 AC233960.1_FG003 AC233966.1_FG003 AC233967.1_FG001 AC233979.1_FG006 AC233979.1_FG011 AC234149.1_FG001 AC234154.1_FG008 AC234158.1_FG005 AC234164.1_FG004 AC234169.1_FG004 AC234171.1_FG003 AC234183.1_FG002 AC234185.1_FG007 AC234187.1_FG003 AC234203.1_FG004 AC234513.1_FG005 AC234515.1_FG003 AC234519.1_FG004 AC234520.1_FG005 AC234528.1_FG005 AC234575.1_FG008 AC235541.1_FG002 AC235543.1_FG003
AC235544.1_FG004 AC235546.1_FG001 AC235547.1_FG005 AF466202.2_FG012 AF546187.1_FG010 AF546187.1_FG012 AO2 aos3 CCOAOMT2 CNR13 CNR5 CNR7 COAC1 csu861 EF517601.1_FG007 EF517601.1_FG016 FEA4 GRF1 GRMZM2G000014 GRMZM2G000093 GRMZM2G000116 GRMZM2G000171 GRMZM2G000177 GRMZM2G000254 GRMZM2G000268
GRMZM2G000332 GRMZM2G000376 GRMZM2G000435 GRMZM2G000520 GRMZM2G000536 GRMZM2G000586 GRMZM2G000587 GRMZM2G000593 GRMZM2G000645 GRMZM2G000719 GRMZM2G000749 GRMZM2G000752 GRMZM2G000777 GRMZM2G000816 GRMZM2G000818 GRMZM2G000823 GRMZM2G000825 GRMZM2G000836 GRMZM2G000932 GRMZM2G000936 GRMZM2G000937 GRMZM2G001004 GRMZM2G001048 GRMZM2G001097 GRMZM2G001106
GRMZM2G001116 GRMZM2G001160 GRMZM2G001200 GRMZM2G001223 GRMZM2G001243 GRMZM2G001272 GRMZM2G001288 GRMZM2G001297 GRMZM2G001401 GRMZM2G001421 GRMZM2G001444 GRMZM2G001457 GRMZM2G001500 GRMZM2G001577 GRMZM2G001652 GRMZM2G001668 GRMZM2G001799 GRMZM2G001814 GRMZM2G001875 GRMZM2G001915 GRMZM2G001918 GRMZM2G001924 GRMZM2G001934 GRMZM2G001938 GRMZM2G001953
GRMZM2G002104 GRMZM2G002124 GRMZM2G002286 GRMZM2G002304 GRMZM2G002461 GRMZM2G002529 GRMZM2G002536 GRMZM2G002626 GRMZM2G002642 GRMZM2G002699 GRMZM2G002754 GRMZM2G002824 GRMZM2G002828 GRMZM2G002858 GRMZM2G002863 GRMZM2G002959 GRMZM2G002961 GRMZM2G003004 GRMZM2G003014 GRMZM2G003109 GRMZM2G003186 GRMZM2G003252 GRMZM2G003318 GRMZM2G003331 GRMZM2G003406
GRMZM2G003411 GRMZM2G003424 GRMZM2G003461 GRMZM2G003466 GRMZM2G003493 GRMZM2G003501 GRMZM2G003518 GRMZM2G003526 GRMZM2G003530 GRMZM2G003565 GRMZM2G003631 GRMZM2G003663 GRMZM2G003679 GRMZM2G003692 GRMZM2G003724 GRMZM2G003734 GRMZM2G003742 GRMZM2G003750 GRMZM2G003821 GRMZM2G003883 GRMZM2G003930 GRMZM2G003947 GRMZM2G004006 GRMZM2G004054 GRMZM2G004087
GRMZM2G004090 GRMZM2G004119 GRMZM2G004161 GRMZM2G004163 GRMZM2G004183 GRMZM2G004188 GRMZM2G004207 GRMZM2G004276 GRMZM2G004298 GRMZM2G004301 GRMZM2G004334 GRMZM2G004352 GRMZM2G004362 GRMZM2G004380 GRMZM2G004414 GRMZM2G004435 GRMZM2G004459 GRMZM2G004468 GRMZM2G004480 GRMZM2G004582 GRMZM2G004590 GRMZM2G004617 GRMZM2G004696 GRMZM2G004732 GRMZM2G004748
GRMZM2G004795 GRMZM2G004799 GRMZM2G004878 GRMZM2G004888 GRMZM2G004898 GRMZM2G004932 GRMZM2G004959 GRMZM2G004990 GRMZM2G004997 GRMZM2G005016 GRMZM2G005024 GRMZM2G005103 GRMZM2G005134 GRMZM2G005195 GRMZM2G005233 GRMZM2G005251 GRMZM2G005293 GRMZM2G005298 GRMZM2G005301 GRMZM2G005344 GRMZM2G005419 GRMZM2G005433 GRMZM2G005554 GRMZM2G005624 GRMZM2G005652
GRMZM2G005732 GRMZM2G005753 GRMZM2G005818 GRMZM2G005834 GRMZM2G005835 GRMZM2G005849 GRMZM2G005859 GRMZM2G005973 GRMZM2G006042 GRMZM2G006080 GRMZM2G006121 GRMZM2G006130 GRMZM2G006282 GRMZM2G006297 GRMZM2G006370 GRMZM2G006377 GRMZM2G006450 GRMZM2G006477 GRMZM2G006480 GRMZM2G006578 GRMZM2G006620 GRMZM2G006626 GRMZM2G006631 GRMZM2G006714 GRMZM2G006721
GRMZM2G006752 GRMZM2G006821 GRMZM2G006942 GRMZM2G006943 GRMZM2G006952 GRMZM2G006964 GRMZM2G007028 GRMZM2G007060 GRMZM2G007122 GRMZM2G007134 GRMZM2G007229 GRMZM2G007246 GRMZM2G007288 GRMZM2G007300 GRMZM2G007324 GRMZM2G007369 GRMZM2G007453 GRMZM2G007514 GRMZM2G007530 GRMZM2G007546 GRMZM2G007555 GRMZM2G007590 GRMZM2G007647 GRMZM2G007659 GRMZM2G007713
GRMZM2G007715 GRMZM2G007734 GRMZM2G007736 GRMZM2G007791 GRMZM2G007835 GRMZM2G007871 GRMZM2G007907 GRMZM2G007939 GRMZM2G007957 GRMZM2G007981 GRMZM2G008033 GRMZM2G008047 GRMZM2G008058 GRMZM2G008072 GRMZM2G008095 GRMZM2G008202 GRMZM2G008226 GRMZM2G008263 GRMZM2G008287 GRMZM2G008367 GRMZM2G008468 GRMZM2G008474 GRMZM2G008507 GRMZM2G008556 GRMZM2G008558
GRMZM2G008611 GRMZM2G008623 GRMZM2G008651 GRMZM2G008687 GRMZM2G008714 GRMZM2G008764 GRMZM2G008789 GRMZM2G008923 GRMZM2G008994 GRMZM2G009021 GRMZM2G009025 GRMZM2G009032 GRMZM2G009335 GRMZM2G009353 GRMZM2G009365 GRMZM2G009406 GRMZM2G009426 GRMZM2G009443 GRMZM2G009475 GRMZM2G009506 GRMZM2G009538 GRMZM2G009546 GRMZM2G009593 GRMZM2G009624 GRMZM2G009626
GRMZM2G009715 GRMZM2G009717 GRMZM2G009735 GRMZM2G009792 GRMZM2G009869 GRMZM2G009892 GRMZM2G009904 GRMZM2G009994 GRMZM2G010000 GRMZM2G010011 GRMZM2G010017 GRMZM2G010054 GRMZM2G010056 GRMZM2G010091 GRMZM2G010136 GRMZM2G010176 GRMZM2G010257 GRMZM2G010290 GRMZM2G010333 GRMZM2G010338 GRMZM2G010362 GRMZM2G010445 GRMZM2G010447 GRMZM2G010474 GRMZM2G010545
GRMZM2G010596 GRMZM2G010599 GRMZM2G010637 GRMZM2G010649 GRMZM2G010664 GRMZM2G010669 GRMZM2G010693 GRMZM2G010754 GRMZM2G010765 GRMZM2G010831 GRMZM2G010871 GRMZM2G010920 GRMZM2G010924 GRMZM2G010925 GRMZM2G010960 GRMZM2G011006 GRMZM2G011010 GRMZM2G011015 GRMZM2G011068 GRMZM2G011078 GRMZM2G011079 GRMZM2G011098 GRMZM2G011101 GRMZM2G011218 GRMZM2G011269
GRMZM2G011281 GRMZM2G011319 GRMZM2G011456 GRMZM2G011463 GRMZM2G011479 GRMZM2G011491 GRMZM2G011513 GRMZM2G011541 GRMZM2G011598 GRMZM2G011615 GRMZM2G011626 GRMZM2G011662 GRMZM2G011742 GRMZM2G011777 GRMZM2G011800 GRMZM2G011878 GRMZM2G011968 GRMZM2G011980 GRMZM2G011998 GRMZM2G012030 GRMZM2G012102 GRMZM2G012123 GRMZM2G012156 GRMZM2G012229 GRMZM2G012236
GRMZM2G012242 GRMZM2G012262 GRMZM2G012263 GRMZM2G012319 GRMZM2G012397 GRMZM2G012416 GRMZM2G012546 GRMZM2G012601 GRMZM2G012728 GRMZM2G012756 GRMZM2G012761 GRMZM2G012891 GRMZM2G012966 GRMZM2G013002 GRMZM2G013010 GRMZM2G013045 GRMZM2G013060 GRMZM2G013065 GRMZM2G013114 GRMZM2G013115 GRMZM2G013152 GRMZM2G013255 GRMZM2G013391 GRMZM2G013450 GRMZM2G013471
GRMZM2G013524 GRMZM2G013546 GRMZM2G013581 GRMZM2G013593 GRMZM2G013613 GRMZM2G013639 GRMZM2G013688 GRMZM2G013704 GRMZM2G013781 GRMZM2G013855 GRMZM2G013908 GRMZM2G013936 GRMZM2G013957 GRMZM2G013960 GRMZM2G013967 GRMZM2G013986 GRMZM2G014009 GRMZM2G014066 GRMZM2G014071 GRMZM2G014106 GRMZM2G014116 GRMZM2G014170 GRMZM2G014303 GRMZM2G014400 GRMZM2G014454
GRMZM2G014458 GRMZM2G014723 GRMZM2G014788 GRMZM2G014793 GRMZM2G014917 GRMZM2G015021 GRMZM2G015033 GRMZM2G015049 GRMZM2G015097 GRMZM2G015136 GRMZM2G015238 GRMZM2G015267 GRMZM2G015281 GRMZM2G015285 GRMZM2G015384 GRMZM2G015520 GRMZM2G015599 GRMZM2G015610 GRMZM2G015727 GRMZM2G015730 GRMZM2G015735 GRMZM2G015872 GRMZM2G015875 GRMZM2G015892 GRMZM2G015967
GRMZM2G016068 GRMZM2G016084 GRMZM2G016176 GRMZM2G016210 GRMZM2G016232 GRMZM2G016338 GRMZM2G016370 GRMZM2G016435 GRMZM2G016443 GRMZM2G016457 GRMZM2G016503 GRMZM2G016576 GRMZM2G016613 GRMZM2G016637 GRMZM2G016649 GRMZM2G016657 GRMZM2G016677 GRMZM2G016754 GRMZM2G016756 GRMZM2G016855 GRMZM2G016923 GRMZM2G016926 GRMZM2G016958 GRMZM2G017031 GRMZM2G017033
GRMZM2G017047 GRMZM2G017081 GRMZM2G017089 GRMZM2G017145 GRMZM2G017159 GRMZM2G017164 GRMZM2G017170 GRMZM2G017197 GRMZM2G017257 GRMZM2G017386 GRMZM2G017414 GRMZM2G017419 GRMZM2G017426 GRMZM2G017533 GRMZM2G017584 GRMZM2G017606 GRMZM2G017752 GRMZM2G017792 GRMZM2G017815 GRMZM2G017821 GRMZM2G017831 GRMZM2G017865 GRMZM2G018020 GRMZM2G018027 GRMZM2G018030
GRMZM2G018105 GRMZM2G018126 GRMZM2G018148 GRMZM2G018177 GRMZM2G018212 GRMZM2G018228 GRMZM2G018251 GRMZM2G018366 GRMZM2G018398 GRMZM2G018417 GRMZM2G018484 GRMZM2G018485 GRMZM2G018553 GRMZM2G018573 GRMZM2G018666 GRMZM2G018678 GRMZM2G018695 GRMZM2G018757 GRMZM2G018770 GRMZM2G018775 GRMZM2G018820 GRMZM2G018837 GRMZM2G018869 GRMZM2G018926 GRMZM2G018951
GRMZM2G018962 GRMZM2G019085 GRMZM2G019173 GRMZM2G019183 GRMZM2G019200 GRMZM2G019209 GRMZM2G019236 GRMZM2G019246 GRMZM2G019267 GRMZM2G019284 GRMZM2G019328 GRMZM2G019353 GRMZM2G019358 GRMZM2G019361 GRMZM2G019404 GRMZM2G019501 GRMZM2G019538 GRMZM2G019686 GRMZM2G019742 GRMZM2G019744 GRMZM2G019746 GRMZM2G019777 GRMZM2G019806 GRMZM2G019819 GRMZM2G019919
GRMZM2G019926 GRMZM2G019945 GRMZM2G019958 GRMZM2G019971 GRMZM2G019974 GRMZM2G020008 GRMZM2G020016 GRMZM2G020096 GRMZM2G020146 GRMZM2G020191 GRMZM2G020196 GRMZM2G020231 GRMZM2G020285 GRMZM2G020411 GRMZM2G020438 GRMZM2G020468 GRMZM2G020484 GRMZM2G020544 GRMZM2G020552 GRMZM2G020574 GRMZM2G020594 GRMZM2G020606 GRMZM2G020661 GRMZM2G020766 GRMZM2G020791
GRMZM2G020805 GRMZM2G020814 GRMZM2G020859 GRMZM2G020928 GRMZM2G020938 GRMZM2G020943 GRMZM2G020976 GRMZM2G021074 GRMZM2G021092 GRMZM2G021149 GRMZM2G021151 GRMZM2G021194 GRMZM2G021243 GRMZM2G021313 GRMZM2G021388 GRMZM2G021401 GRMZM2G021406 GRMZM2G021422 GRMZM2G021433 GRMZM2G021436 GRMZM2G021459 GRMZM2G021598 GRMZM2G021607 GRMZM2G021614 GRMZM2G021617
GRMZM2G021621 GRMZM2G021642 GRMZM2G021796 GRMZM2G021822 GRMZM2G021885 GRMZM2G021889 GRMZM2G021896 GRMZM2G021912 GRMZM2G021921 GRMZM2G021935 GRMZM2G022088 GRMZM2G022101 GRMZM2G022180 GRMZM2G022212 GRMZM2G022242 GRMZM2G022279 GRMZM2G022318 GRMZM2G022368 GRMZM2G022606 GRMZM2G022616 GRMZM2G022629 GRMZM2G022637 GRMZM2G022651 GRMZM2G022679 GRMZM2G022730
GRMZM2G022897 GRMZM2G022915 GRMZM2G022934 GRMZM2G023003 GRMZM2G023049 GRMZM2G023068 GRMZM2G023152 GRMZM2G023214 GRMZM2G023220 GRMZM2G023232 GRMZM2G023237 GRMZM2G023293 GRMZM2G023346 GRMZM2G023372 GRMZM2G023399 GRMZM2G023418 GRMZM2G023444 GRMZM2G023652 GRMZM2G023708 GRMZM2G023786 GRMZM2G023813 GRMZM2G023847 GRMZM2G023884 GRMZM2G024051 GRMZM2G024180
GRMZM2G024234 GRMZM2G024310 GRMZM2G024348 GRMZM2G024466 GRMZM2G024476 GRMZM2G024482 GRMZM2G024499 GRMZM2G024533 GRMZM2G024548 GRMZM2G024550 GRMZM2G024561 GRMZM2G024571 GRMZM2G024576 GRMZM2G024592 GRMZM2G024612 GRMZM2G024680 GRMZM2G024686 GRMZM2G024697 GRMZM2G024708 GRMZM2G024973 GRMZM2G024993 GRMZM2G025024 GRMZM2G025132 GRMZM2G025200 GRMZM2G025215
GRMZM2G025303 GRMZM2G025342 GRMZM2G025370 GRMZM2G025536 GRMZM2G025685 GRMZM2G025833 GRMZM2G025854 GRMZM2G025855 GRMZM2G025880 GRMZM2G025959 GRMZM2G026013 GRMZM2G026095 GRMZM2G026098 GRMZM2G026176 GRMZM2G026184 GRMZM2G026218 GRMZM2G026223 GRMZM2G026229 GRMZM2G026258 GRMZM2G026301 GRMZM2G026388 GRMZM2G026546 GRMZM2G026558 GRMZM2G026560 GRMZM2G026614
GRMZM2G026639 GRMZM2G026643 GRMZM2G026715 GRMZM2G026724 GRMZM2G026746 GRMZM2G026758 GRMZM2G026783 GRMZM2G026802 GRMZM2G026804 GRMZM2G026881 GRMZM2G026889 GRMZM2G026918 GRMZM2G026927 GRMZM2G027007 GRMZM2G027049 GRMZM2G027052 GRMZM2G027068 GRMZM2G027070 GRMZM2G027115 GRMZM2G027131 GRMZM2G027187 GRMZM2G027219 GRMZM2G027253 GRMZM2G027272 GRMZM2G027298
GRMZM2G027333 GRMZM2G027344 GRMZM2G027420 GRMZM2G027499 GRMZM2G027516 GRMZM2G027603 GRMZM2G027688 GRMZM2G027723 GRMZM2G027782 GRMZM2G027794 GRMZM2G027797 GRMZM2G027857 GRMZM2G027955 GRMZM2G028004 GRMZM2G028005 GRMZM2G028037 GRMZM2G028054 GRMZM2G028089 GRMZM2G028139 GRMZM2G028252 GRMZM2G028258 GRMZM2G028325 GRMZM2G028353 GRMZM2G028369 GRMZM2G028386
GRMZM2G028397 GRMZM2G028413 GRMZM2G028432 GRMZM2G028444 GRMZM2G028452 GRMZM2G028622 GRMZM2G028726 GRMZM2G028758 GRMZM2G028812 GRMZM2G028855 GRMZM2G028870 GRMZM2G028914 GRMZM2G028926 GRMZM2G028928 GRMZM2G029027 GRMZM2G029048 GRMZM2G029077 GRMZM2G029151 GRMZM2G029186 GRMZM2G029219 GRMZM2G029258 GRMZM2G029267 GRMZM2G029396 GRMZM2G029530 GRMZM2G029536
GRMZM2G029543 GRMZM2G029552 GRMZM2G029559 GRMZM2G029573 GRMZM2G029587 GRMZM2G029623 GRMZM2G029692 GRMZM2G029833 GRMZM2G029879 GRMZM2G029912 GRMZM2G029922 GRMZM2G029956 GRMZM2G030013 GRMZM2G030072 GRMZM2G030099 GRMZM2G030116 GRMZM2G030123 GRMZM2G030144 GRMZM2G030148 GRMZM2G030241 GRMZM2G030259 GRMZM2G030272 GRMZM2G030284 GRMZM2G030305 GRMZM2G030325
GRMZM2G030408 GRMZM2G030596 GRMZM2G030628 GRMZM2G030695 GRMZM2G030713 GRMZM2G030790 GRMZM2G030794 GRMZM2G030805 GRMZM2G030945 GRMZM2G031040 GRMZM2G031107 GRMZM2G031143 GRMZM2G031177 GRMZM2G031261 GRMZM2G031323 GRMZM2G031398 GRMZM2G031432 GRMZM2G031468 GRMZM2G031479 GRMZM2G031528 GRMZM2G031529 GRMZM2G031568 GRMZM2G031580 GRMZM2G031591 GRMZM2G031620
GRMZM2G031637 GRMZM2G031660 GRMZM2G031677 GRMZM2G031859 GRMZM2G031870 GRMZM2G031917 GRMZM2G031925 GRMZM2G031938 GRMZM2G031963 GRMZM2G032042 GRMZM2G032049 GRMZM2G032071 GRMZM2G032107 GRMZM2G032132 GRMZM2G032140 GRMZM2G032143 GRMZM2G032154 GRMZM2G032244 GRMZM2G032252 GRMZM2G032314 GRMZM2G032443 GRMZM2G032475 GRMZM2G032484 GRMZM2G032537 GRMZM2G032628
GRMZM2G032640 GRMZM2G032648 GRMZM2G032655 GRMZM2G032684 GRMZM2G032694 GRMZM2G032706 GRMZM2G032721 GRMZM2G032742 GRMZM2G032763 GRMZM2G032865 GRMZM2G032878 GRMZM2G032887 GRMZM2G032912 GRMZM2G033017 GRMZM2G033029 GRMZM2G033109 GRMZM2G033175 GRMZM2G033208 GRMZM2G033219 GRMZM2G033228 GRMZM2G033379 GRMZM2G033406 GRMZM2G033489 GRMZM2G033491 GRMZM2G033619
GRMZM2G033641 GRMZM2G033665 GRMZM2G033785 GRMZM2G033799 GRMZM2G033867 GRMZM2G033937 GRMZM2G033952 GRMZM2G034024 GRMZM2G034025 GRMZM2G034079 GRMZM2G034188 GRMZM2G034217 GRMZM2G034260 GRMZM2G034300 GRMZM2G034342 GRMZM2G034404 GRMZM2G034410 GRMZM2G034430 GRMZM2G034471 GRMZM2G034495 GRMZM2G034511 GRMZM2G034572 GRMZM2G034598 GRMZM2G034631 GRMZM2G034638
GRMZM2G034645 GRMZM2G034690 GRMZM2G034724 GRMZM2G034779 GRMZM2G034811 GRMZM2G034815 GRMZM2G034835 GRMZM2G034840 GRMZM2G034855 GRMZM2G034927 GRMZM2G034943 GRMZM2G034991 GRMZM2G035092 GRMZM2G035131 GRMZM2G035217 GRMZM2G035243 GRMZM2G035248 GRMZM2G035276 GRMZM2G035278 GRMZM2G035395 GRMZM2G035417 GRMZM2G035419 GRMZM2G035461 GRMZM2G035477 GRMZM2G035552
GRMZM2G035557 GRMZM2G035574 GRMZM2G035584 GRMZM2G035601 GRMZM2G035651 GRMZM2G035688 GRMZM2G035732 GRMZM2G035749 GRMZM2G035767 GRMZM2G035779 GRMZM2G035805 GRMZM2G035807 GRMZM2G035820 GRMZM2G035849 GRMZM2G035853 GRMZM2G035948 GRMZM2G035997 GRMZM2G036169 GRMZM2G036206 GRMZM2G036217 GRMZM2G036245 GRMZM2G036286 GRMZM2G036288 GRMZM2G036290 GRMZM2G036297
GRMZM2G036349 GRMZM2G036351 GRMZM2G036368 GRMZM2G036388 GRMZM2G036464 GRMZM2G036534 GRMZM2G036547 GRMZM2G036567 GRMZM2G036629 GRMZM2G036634 GRMZM2G036685 GRMZM2G036912 GRMZM2G036918 GRMZM2G036921 GRMZM2G036991 GRMZM2G036996 GRMZM2G037015 GRMZM2G037064 GRMZM2G037104 GRMZM2G037128 GRMZM2G037140 GRMZM2G037152 GRMZM2G037177 GRMZM2G037193 GRMZM2G037280
GRMZM2G037286 GRMZM2G037299 GRMZM2G037308 GRMZM2G037343 GRMZM2G037413 GRMZM2G037472 GRMZM2G037630 GRMZM2G037644 GRMZM2G037694 GRMZM2G037865 GRMZM2G037882 GRMZM2G037923 GRMZM2G037955 GRMZM2G037993 GRMZM2G038003 GRMZM2G038034 GRMZM2G038053 GRMZM2G038066 GRMZM2G038073 GRMZM2G038116 GRMZM2G038183 GRMZM2G038281 GRMZM2G038284 GRMZM2G038313 GRMZM2G038356
GRMZM2G038512 GRMZM2G038622 GRMZM2G038669 GRMZM2G038677 GRMZM2G038783 GRMZM2G038835 GRMZM2G038855 GRMZM2G038982 GRMZM2G038991 GRMZM2G039009 GRMZM2G039094 GRMZM2G039254 GRMZM2G039278 GRMZM2G039280 GRMZM2G039383 GRMZM2G039385 GRMZM2G039505 GRMZM2G039583 GRMZM2G039630 GRMZM2G039725 GRMZM2G039776 GRMZM2G039810 GRMZM2G039845 GRMZM2G039895 GRMZM2G039906
GRMZM2G039930 GRMZM2G039934 GRMZM2G039961 GRMZM2G039982 GRMZM2G039983 GRMZM2G040033 GRMZM2G040068 GRMZM2G040094 GRMZM2G040145 GRMZM2G040300 GRMZM2G040311 GRMZM2G040320 GRMZM2G040397 GRMZM2G040446 GRMZM2G040453 GRMZM2G040467 GRMZM2G040493 GRMZM2G040515 GRMZM2G040627 GRMZM2G040736 GRMZM2G040743 GRMZM2G040750 GRMZM2G040818 GRMZM2G040828 GRMZM2G040833
GRMZM2G040890 GRMZM2G040920 GRMZM2G040954 GRMZM2G040965 GRMZM2G041028 GRMZM2G041055 GRMZM2G041175 GRMZM2G041223 GRMZM2G041262 GRMZM2G041350 GRMZM2G041356 GRMZM2G041388 GRMZM2G041394 GRMZM2G041415 GRMZM2G041424 GRMZM2G041454 GRMZM2G041456 GRMZM2G041463 GRMZM2G041506 GRMZM2G041561 GRMZM2G041668 GRMZM2G041770 GRMZM2G041799 GRMZM2G041818 GRMZM2G041831
GRMZM2G041878 GRMZM2G041881 GRMZM2G041959 GRMZM2G041994 GRMZM2G042074 GRMZM2G042080 GRMZM2G042084 GRMZM2G042147 GRMZM2G042198 GRMZM2G042218 GRMZM2G042245 GRMZM2G042323 GRMZM2G042407 GRMZM2G042421 GRMZM2G042506 GRMZM2G042539 GRMZM2G042552 GRMZM2G042602 GRMZM2G042627 GRMZM2G042723 GRMZM2G042797 GRMZM2G042818 GRMZM2G042838 GRMZM2G042855 GRMZM2G043069
GRMZM2G043095 GRMZM2G043117 GRMZM2G043119 GRMZM2G043127 GRMZM2G043141 GRMZM2G043150 GRMZM2G043154 GRMZM2G043183 GRMZM2G043191 GRMZM2G043193 GRMZM2G043275 GRMZM2G043301 GRMZM2G043346 GRMZM2G043348 GRMZM2G043353 GRMZM2G043383 GRMZM2G043394 GRMZM2G043417 GRMZM2G043435 GRMZM2G043489 GRMZM2G043509 GRMZM2G043569 GRMZM2G043579 GRMZM2G043636 GRMZM2G043663
GRMZM2G043783 GRMZM2G043822 GRMZM2G043958 GRMZM2G043980 GRMZM2G044004 GRMZM2G044011 GRMZM2G044027 GRMZM2G044055 GRMZM2G044077 GRMZM2G044100 GRMZM2G044174 GRMZM2G044194 GRMZM2G044237 GRMZM2G044281 GRMZM2G044306 GRMZM2G044317 GRMZM2G044348 GRMZM2G044372 GRMZM2G044382 GRMZM2G044493 GRMZM2G044576 GRMZM2G044581 GRMZM2G044584 GRMZM2G044670 GRMZM2G044733
GRMZM2G044744 GRMZM2G044800 GRMZM2G044805 GRMZM2G044818 GRMZM2G044824 GRMZM2G044832 GRMZM2G044856 GRMZM2G044864 GRMZM2G044866 GRMZM2G044867 GRMZM2G044902 GRMZM2G045057 GRMZM2G045070 GRMZM2G045090 GRMZM2G045128 GRMZM2G045155 GRMZM2G045227 GRMZM2G045243 GRMZM2G045249 GRMZM2G045280 GRMZM2G045294 GRMZM2G045314 GRMZM2G045330 GRMZM2G045331 GRMZM2G045421
GRMZM2G045452 GRMZM2G045531 GRMZM2G045550 GRMZM2G045565 GRMZM2G045660 GRMZM2G045668 GRMZM2G045704 GRMZM2G045732 GRMZM2G045748 GRMZM2G045779 GRMZM2G045834 GRMZM2G045944 GRMZM2G045979 GRMZM2G045981 GRMZM2G046059 GRMZM2G046070 GRMZM2G046076 GRMZM2G046088 GRMZM2G046163 GRMZM2G046274 GRMZM2G046290 GRMZM2G046313 GRMZM2G046430 GRMZM2G046436 GRMZM2G046438

Regulon: GRMZM2G017087 targets
Family: TALE
